Organism: Phytopseudomonas punonensis. Proteins placed by automatic annotation (unreviewed entries).

Sub-pathway: L-glutamate 5-semialdehyde from L-glutamate
Step 1 of 2: glutamate 5-kinase (EC 2.7.2.11). Genes: proB (SAMN05216288_0098, A0A1M7MUJ7)
  L-glutamate + ATP = L-glutamyl 5-phosphate + ADP [RHEA:14877]
Step 2 of 2: glutamate-5-semialdehyde dehydrogenase (EC 1.2.1.41). Genes: proA (SAMN05216288_1082, A0A1M6XYU9)
  L-glutamate 5-semialdehyde + phosphate + NADP(+) = L-glutamyl 5-phosphate + NADPH + H(+) [RHEA:19541]

Sub-pathway: L-proline from L-glutamate 5-semialdehyde
Step 1 of 1: pyrroline-5-carboxylate reductase (EC 1.5.1.2). Genes: proC (SAMN05216288_1641, A0A1M6ZMH6)
  L-proline + NADP(+) = (S)-1-pyrroline-5-carboxylate + NADPH + 2 H(+) [RHEA:14109]
  L-proline + NAD(+) = (S)-1-pyrroline-5-carboxylate + NADH + 2 H(+) [RHEA:14105]

Pathway: L-proline biosynthesis (amino-acid biosynthesis) in Phytopseudomonas punonensis.
